One subsystem of 1944635.3 (emmamglass/ProbioticsAndWomensHealth), a genome-scale metabolic model of Sutterella seckii: 18 reactions and 20 genes.
The model file names no subsystems; reactions are grouped by the subsystem or pathway that their identifiers have in BiGG, VMH, KEGG or MetaCyc, so a group may be only a fragment of its pathway.
Gene identifiers with a prefix, such as sutt:SUTMEG_13210, appear to be sequence matches in KEGG and can belong to other species.

1. 2-keto-4-methylthiobutyrate transamination, EC 2.6.1.5, 2.6.1.57
   4-methylthio 2-oxobutyrate + L-Glutamate ⇌ 2-Oxoglutarate + L-Methionine  (cytosol)
   Genes: sutt:SUTMEG_13210 or sutk:FG381_02495

2. Methionine Adenosyltransferase, EC 2.5.1.6
   H2O + ATP + L-Methionine → Phosphate + PPi + S-Adenosyl-L-methionine + H+  (cytosol)
   Genes: sutk:FG381_07590

3. DNA (cytosine-5-)-methyltransferase, EC 2.1.1.37
   DNA cytosine + S-Adenosyl-L-methionine ⇌ DNA 5-methylcytosine + S-Adenosyl-homocysteine + H+  (cytosol)
   Genes: dsw:QR90_05065

4. ADENOSYLHOMOCYSTEINASE-RXN, EC 3.3.1.1
   H2O + S-Adenosyl-homocysteine ⇌ Homocysteine + Adenosine  (cytosol)
   Genes: sutk:FG381_07600

5. 5-Methyltetrahydrofolate:L-homocysteine S-methyltransferase, EC 2.1.1.13
   Homocysteine + 5-Methyltetrahydrofolate ⇌ L-Methionine + Tetrahydrofolate  (cytosol)
   Genes: daa:AKL17_2636

6. S-Adenosyl-L-methionine:L-homocysteine S-methyltransferase, EC 2.1.1.10
   S-Adenosyl-L-methionine + Homocysteine → S-Adenosyl-homocysteine + L-Methionine + H+  (cytosol)
   Genes: sutk:FG381_02440

7. 5-Methyltetrahydropteroyltriglutamate---Homocysteine S-Methyltransferase, EC 2.1.1.14
   Homocysteine + 5-Methyltetrahydropteroyltri-L-glutamate → L-Methionine + Tetrahydropteroyltri-L-glutamate  (cytosol)
   Genes: sutk:FG381_01245

8. L-Cystine L-Cysteine-Lyase (Deaminating), EC 4.4.1.1, 4.4.1.8
   L-Cystine + H2O ⇌ Thiocysteine + NH3 + Pyruvate  (cytosol)
   Genes: abut:Ami103574_00460 or sutk:FG381_00495

9. Beta-cystathionase, EC 4.4.1.8
   (2R)-2-azaniumyl-4-{[(2R)-2-azaniumyl-2-carboxylatoethyl]sulfanyl}butanoate + H2O → NH3 + Pyruvate + Homocysteine  (cytosol)
   Genes: abut:Ami103574_00460 or sutk:FG381_00495

10. 5-Methylthio-5-deoxy-D-ribose-1-phosphate ketol-isomerase, EC 5.3.1.23
   methylthioribose-1-phosphate ⇌ methylthioribulose-1-phosphate  (cytosol)
   Genes: sutk:FG381_07330

11. L-Serine hydro-lyase (deaminating), EC 4.3.1.17
   L-Serine ⇌ Dehydroalanine + H2O  (cytosol)
   Genes: sutk:FG381_05445

12. D-Cysteine Desulfhydrase, EC 4.4.1.15
   D-Cysteine + H2O → NH3 + Pyruvate + H+ + H2S  (cytosol)
   Genes: dsa:Desal_1391 or deo:CAY53_05695

13. Cysteine Synthase, EC 2.5.1.47, 2.5.1.65
   H2S + O-Acetyl-L-serine → Acetate + L-Cysteine  (cytosol)
   Genes: sutk:FG381_07665

14. O3-Acetyl-L-serine acetate-lyase (adding hydrogen sulfide), EC 2.5.1.47, 2.5.1.48
   H2S2O3 + O-Acetyl-L-serine ⇌ S-sulfocysteine + Acetate + H+  (cytosol)
   Genes: sutk:FG381_01880

15. L-Cysteine Hydrogen-Sulfide-Lyase (Deaminating; Pyruvate-Forming), EC 4.1.99.1, 4.4.1.1, 4.4.1.28
   H2O + L-Cysteine → NH3 + Pyruvate + H+ + H2S  (cytosol)
   Genes: abut:Ami103574_00460 or mmq:MmarC5_0110 or sutk:FG381_00495

16. (R)-2-hydroxyacid:NAD+ oxidoreductase, EC 1.1.1.272, 1.1.1.337
   (2R)-3-Sulfolactate + NAD ⇌ 3-Sulfopyruvate + NADH + H+  (cytosol)
   Genes: sutk:FG381_10475

17. Serine Acetyltransferase, EC 2.3.1.30
   Acetyl-CoA + L-Serine ⇌ CoA + O-Acetyl-L-serine  (cytosol)
   Genes: sutk:FG381_10910

18. 3-Mercaptolactate:NAD+ oxidoreductase, EC 1.1.1.27
   3-Mercaptolactate + NAD ⇌ Mercaptopyruvate + NADH + H+  (cytosol)
   Genes: bgl:bglu_2g19240

Genes: dsw:QR90_05065, sutk:FG381_07590, daa:AKL17_2636, sutt:SUTMEG_13210, sutk:FG381_02495, sutk:FG381_07600, abut:Ami103574_00460, mmq:MmarC5_0110, sutk:FG381_00495, sutk:FG381_01880, sutk:FG381_07330, sutk:FG381_02440, sutk:FG381_01245, sutk:FG381_07665, sutk:FG381_05445, dsa:Desal_1391, deo:CAY53_05695, sutk:FG381_10475, sutk:FG381_10910, bgl:bglu_2g19240

Subsystem: Cysteine and methionine metabolism